Solute transport > carrier-mediated transport > APC superfamily > borate transporter (BOR)
Trochodendron aralioides, MapMan bin assignment (PLAZA 5.0)

Identifier: 24.2.3.6
Parent bin: Solute transport > carrier-mediated transport > APC superfamily

Genes assigned to this bin (5):
TAR625G1277 TAR622G0205 TAR362G0546 TAR374G1542 TAR626G1938
